Histidine biosynthesis in Piscinibacter XHJ-5

Genome GCF_029855045.1 (Betaproteobacteria); 10 of 11 orthologous groups present.

- PrsA, Phosphoribosylpyrophosphate synthetase (COG0462; EC 2.7.6.1): P7V53_RS04890 (WP_280154357.1, 320 aa)
  D-ribose 5-phosphate + ATP = 5-phospho-alpha-D-ribose 1-diphosphate + AMP + H(+)
- HisG, ATP phosphoribosyltransferase (COG0040; EC 2.4.2.17): P7V53_RS04820 (WP_280154343.1, 212 aa)
  1-(5-phospho-beta-D-ribosyl)-ATP + diphosphate = 5-phospho-alpha-D-ribose 1-diphosphate + ATP
- HisI2, Phosphoribosyl-ATP pyrophosphohydrolase (COG0140; EC 3.6.1.31): P7V53_RS28095 (WP_280152784.1, 116 aa)
  1-(5-phospho-beta-D-ribosyl)-ATP + H2O = 1-(5-phospho-beta-D-ribosyl)-5'-AMP + diphosphate + H(+)
- HisI1, Phosphoribosyl-AMP cyclohydrolase (COG0139; EC 3.5.4.19): P7V53_RS28100 (WP_280152785.1, 129 aa)
  1-(5-phospho-beta-D-ribosyl)-5'-AMP + H2O = 1-(5-phospho-beta-D-ribosyl)-5-[(5-phospho-beta-D-ribosylamino)methylideneamino]imidazole-4-carboxamide
- HisA, Phosphoribosylformimino-5-aminoimidazole carboxamide ribonucleotide (ProFAR) isomerase (COG0106; EC 5.3.1.16): P7V53_RS04845 (WP_280154348.1, 246 aa)
  1-(5-phospho-beta-D-ribosyl)-5-[(5-phospho-beta-D-ribosylamino)methylideneamino]imidazole-4-carboxamide = 5-[(5-phospho-1-deoxy-D-ribulos-1-ylimino)methylamino]-1-(5-phospho-beta-D-ribosyl)imidazole-4-carboxamide
- HisF, Imidazole glycerol-phosphate, synthase subunit (COG0107; EC 4.3.2.10): P7V53_RS04855 (WP_280154350.1, 259 aa)
  5-[(5-phospho-1-deoxy-D-ribulos-1-ylimino)methylamino]-1-(5-phospho-beta-D-ribosyl)imidazole-4-carboxamide + L-glutamine = D-erythro-1-(imidazol-4-yl)glycerol 3-phosphate + 5-amino-1-(5-phospho-beta-D-ribosyl)imidazole-4-carboxamide + L-glutamate + H(+)
- HisH, Imidazole glycerol-phosphate synthase, glutamine amidotransferase subunit (COG0118; EC 4.3.2.10): P7V53_RS04840 (WP_280154347.1, 214 aa)
  5-[(5-phospho-1-deoxy-D-ribulos-1-ylimino)methylamino]-1-(5-phospho-beta-D-ribosyl)imidazole-4-carboxamide + L-glutamine = D-erythro-1-(imidazol-4-yl)glycerol 3-phosphate + 5-amino-1-(5-phospho-beta-D-ribosyl)imidazole-4-carboxamide + L-glutamate + H(+)
- HisB2, Imidazole glycerol-phosphate dehydratase (COG0131; EC 4.2.1.19): P7V53_RS04835 (WP_280154346.1, 198 aa)
  D-erythro-1-(imidazol-4-yl)glycerol 3-phosphate = 3-(imidazol-4-yl)-2-oxopropyl phosphate + H2O
- HisB1/GmhB, Histidinol phosphatase, HAD superfamily (COG0241; EC 3.1.3.15): P7V53_RS14850 (WP_280156244.1, 249 aa), P7V53_RS28895 (WP_280152936.1, 200 aa)
  L-histidinol phosphate + H2O = L-histidinol + phosphate
- HisD, Histidinol dehydrogenase (COG0141; EC 1.1.1.23): P7V53_RS04825 (WP_280154344.1, 441 aa)
  L-histidinol + 2 NAD(+) + H2O = L-histidine + 2 NADH + 3 H(+)
Not found in this genome: HIS2 (COG1387)
